UDP-alpha-D-glucuronate biosynthesis in Chitinophaga cymbidii

Class: Nucleotide-sugar biosynthesis. Proteins placed by automatic annotation (unreviewed entries).

Sub-pathway: UDP-alpha-D-glucuronate from UDP-alpha-D-glucose
Step 1 of 1: UDP-glucose 6-dehydrogenase (EC 1.1.1.22). Genes: CCY01nite_17400 (A0A512RIH5), CCY01nite_23460 (A0A512RK45)
  UDP-alpha-D-glucose + 2 NAD(+) + H2O = UDP-alpha-D-glucuronate + 2 NADH + 3 H(+) [RHEA:23596]
